RNA biosynthesis > RNA polymerase III-dependent transcription > TFIIIc transcription factor complex > component TFC7/Tau55
Calamus simplicifolius, MapMan bin assignment (PLAZA 5.0)

Identifier: 15.4.4.5
Parent bin: RNA biosynthesis > RNA polymerase III-dependent transcription > TFIIIc transcription factor complex

Genes assigned to this bin (1):
- CALSI_Maker00012975
